MapMan bin: RNA processing > mRNA silencing > miRNA pathway > HYL1-interacting scaffold factor (CARP9)
Species: Setaria viridis
Database: MapMan bin assignment (PLAZA 5.0)
Identifier: 16.9.2.4
Parent bin: RNA processing > mRNA silencing > miRNA pathway

Genes assigned to this bin (1):
- Sevir.9G517900
